Organism: Marinobacter flavimaris. Proteins placed by automatic annotation (unreviewed entries).

Member: lipid IVA 3-deoxy-D-manno-octulosonic acid transferase (EC 2.4.99.12). Genes: DXI23_16995 (A0A3D8GZ15)
  lipid IVA (E. coli) + CMP-3-deoxy-beta-D-manno-octulosonate = alpha-Kdo-(2->6)-lipid IVA (E. coli) + CMP + H(+) [RHEA:28066]
Member: 3-deoxy-D-manno-octulosonic acid kinase (EC 2.7.1.166). Genes: kdkA (DXI23_16935, A0A3D8H081)
  an alpha-Kdo-(2->6)-lipid IVA + ATP = a 4-O-phospho-alpha-Kdo-(2->6)-lipid IVA + ADP + H(+) [RHEA:74271]

Pathway: LPS core biosynthesis (bacterial outer membrane biogenesis) in Marinobacter flavimaris.
